XMP biosynthesis via salvage pathway in Gluconacetobacter asukensis

Class: Purine metabolism. Proteins placed by automatic annotation (unreviewed entries).

Sub-pathway: XMP from xanthine
Step 1 of 1: xanthine phosphoribosyltransferase (EC 2.4.2.22); hypoxanthine phosphoribosyltransferase (EC 2.4.2.8). Genes: gpt (HLH35_04885, A0A7W4IYN9)
  XMP + diphosphate = xanthine + 5-phospho-alpha-D-ribose 1-diphosphate [RHEA:10800]
  IMP + diphosphate = hypoxanthine + 5-phospho-alpha-D-ribose 1-diphosphate [RHEA:17973]
  GMP + diphosphate = guanine + 5-phospho-alpha-D-ribose 1-diphosphate [RHEA:25424]
